Amino sugar and nucleotide sugar metabolism - Flaviflexus ciconiae
KEGG pathway flh00520
Organism: Flaviflexus ciconiae (Prokaryotes > Bacteria > Actinomycetota > Flaviflexus)
Genes are placed on KEGG's reference pathway by orthology. The organism may not use every step.
Class: Metabolism > Glycan biosynthesis and metabolism

GDP-Man biosynthesis, Fru-6P => GDP-Man (module M01000, complete in this genome):
1. D-Fructose 6-phosphate <=> D-Mannose 6-phosphate. D-Mannose 6-phosphate <=> D-Fructose 6-phosphate (R00772, EC 5.3.1.8). Catalysed by mannose-6-phosphate isomerase: manA (EJ997_11085).
2. D-Mannose 6-phosphate <=> D-Mannose 1-phosphate (R01818, EC 5.4.2.8). Catalysed by phosphomannomutase: EJ997_05630.
3. D-Mannose 1-phosphate <=> GDP-mannose. GTP + D-Mannose 1-phosphate <=> Diphosphate + GDP-mannose (R00885, EC 2.7.7.13). Catalysed by mannose-1-phosphate guanylyltransferase: EJ997_05670.

UDP-MurNAc biosynthesis, Fru-6P => UDP-MurNAc (module M00995, partly present):
1. D-Fructose 6-phosphate => D-Glucosamine 6-phosphate. Reaction R00768. No gene is listed for this step.
2. D-Glucosamine 6-phosphate <=> alpha-D-Glucosamine 1-phosphate. alpha-D-Glucosamine 1-phosphate <=> D-Glucosamine 6-phosphate (R02060, EC 5.4.2.10). Catalysed by phosphoglucosamine mutase: EJ997_00985.
3. alpha-D-Glucosamine 1-phosphate => N-Acetyl-alpha-D-glucosamine 1-phosphate. Acetyl-CoA + alpha-D-Glucosamine 1-phosphate <=> CoA + N-Acetyl-alpha-D-glucosamine 1-phosphate (R05332, EC 2.3.1.157). Catalysed by bifunctional UDP-N-acetylglucosamine pyrophosphorylase / glucosamine-1-phosphate N-acetyltransferase: EJ997_12210.
4. N-Acetyl-alpha-D-glucosamine 1-phosphate => UDP-N-acetyl-alpha-D-glucosamine. UTP + N-Acetyl-alpha-D-glucosamine 1-phosphate <=> Diphosphate + UDP-N-acetyl-alpha-D-glucosamine (R00416, EC 2.7.7.23). Catalysed by bifunctional UDP-N-acetylglucosamine pyrophosphorylase / glucosamine-1-phosphate N-acetyltransferase: EJ997_12210.
5. UDP-N-acetyl-alpha-D-glucosamine => UDP-N-acetyl-3-(1-carboxyvinyl)-D-glucosamine. Phosphoenolpyruvate + UDP-N-acetyl-alpha-D-glucosamine <=> UDP-N-acetyl-3-(1-carboxyvinyl)-D-glucosamine + Orthophosphate (R00660, EC 2.5.1.7). Catalysed by UDP-N-acetylglucosamine 1-carboxyvinyltransferase: murA (EJ997_05180).
6. UDP-N-acetyl-3-(1-carboxyvinyl)-D-glucosamine => UDP-N-acetylmuramate. UDP-N-acetylmuramate + NAD+ <=> UDP-N-acetyl-3-(1-carboxyvinyl)-D-glucosamine + NADH + H+ (R03191, EC 1.3.1.98). Catalysed by UDP-N-acetylmuramate dehydrogenase: EJ997_00470. Alternatively: UDP-N-acetylmuramate + NADP+ <=> UDP-N-acetyl-3-(1-carboxyvinyl)-D-glucosamine + NADPH + H+ (R03192, EC 1.3.1.98). Catalysed by UDP-N-acetylmuramate dehydrogenase: EJ997_00470.

UDP-Glc biosynthesis, Glc => UDP-Glc (module M00549, partly present):
1. alpha-D-Glucose => alpha-D-Glucose 6-phosphate. ATP + alpha-D-Glucose <=> ADP + alpha-D-Glucose 6-phosphate (R01786, EC 2.7.1.2). Catalysed by glucokinase: EJ997_08890, EJ997_07105. Alternatively: Polyphosphate + alpha-D-Glucose <=> Polyphosphate + alpha-D-Glucose 6-phosphate (R02189, EC 2.7.1.63). Catalysed by polyphosphate glucokinase: EJ997_00965, EJ997_02180.
2. alpha-D-Glucose 6-phosphate <=> D-Glucose 1-phosphate. Reaction R00959. No gene is listed for this step.
3. D-Glucose 1-phosphate <=> UDP-glucose. UTP + D-Glucose 1-phosphate <=> Diphosphate + UDP-glucose (R00289, EC 2.7.7.9). Catalysed by UTP--glucose-1-phosphate uridylyltransferase: EJ997_02690.

Further reactions:
UDP-glucose => UDP-glucuronate. UDP-glucose + H2O + 2 NAD+ <=> UDP-glucuronate + 2 NADH + 2 H+ (R00286, EC 1.1.1.22). Catalysed by UDPglucose 6-dehydrogenase: EJ997_00225.
UDP-glucose <=> UDP-alpha-D-galactose (R00291, EC 5.1.3.2). Catalysed by UDP-glucose 4-epimerase: EJ997_00255.
D-Glucosamine 6-phosphate => D-Fructose 6-phosphate. D-Glucosamine 6-phosphate + H2O <=> D-Fructose 6-phosphate + Ammonia (R00765, EC 3.5.99.6). Catalysed by glucosamine-6-phosphate deaminase: EJ997_07095.
UDP-N-acetyl-alpha-D-glucosamine <=> UDP-N-acetyl-D-mannosamine (R00420, EC 5.1.3.14). Catalysed by UDP-N-acetylglucosamine 2-epimerase (non-hydrolysing): EJ997_03165.
Chitin => N-Acetyl-D-glucosamine. Chitin + H2O <=> N-Acetyl-D-glucosamine + Chitin (R01206, EC 3.2.1.14). Catalysed by chitinase: EJ997_09330.
N-Acetyl-D-mannosamine 6-phosphate <=> N-Acetyl-D-glucosamine 6-phosphate. N-Acetyl-D-glucosamine 6-phosphate <=> N-Acetyl-D-mannosamine 6-phosphate (R02087, EC 5.1.3.9). Catalysed by N-acylglucosamine-6-phosphate 2-epimerase: EJ997_07100.
N-Acetyl-D-glucosamine 6-phosphate => D-Glucosamine 6-phosphate. N-Acetyl-D-glucosamine 6-phosphate + H2O <=> D-Glucosamine 6-phosphate + Acetate (R02059, EC 3.5.1.25). Catalysed by N-acetylglucosamine-6-phosphate deacetylase: EJ997_07090.
N-Acetyl-D-glucosamine => N-Acetyl-D-glucosamine 6-phosphate. Protein N(pi)-phospho-L-histidine + N-Acetyl-D-glucosamine <=> Protein histidine + N-Acetyl-D-glucosamine 6-phosphate (R05199, EC 2.7.1.193). Catalysed by sugar PTS system EIIA component: EJ997_06345.
Chitin => Chitobiose. Chitin + H2O <=> Chitobiose + Chitin (R02334, EC 3.2.1.14). Catalysed by chitinase: EJ997_09330.
Chitobiose => N-Acetyl-D-glucosamine. Chitobiose + H2O <=> 2 N-Acetyl-D-glucosamine (R00022, EC 3.2.1.52). Catalysed by beta-N-acetylhexosaminidase: EJ997_00570.
N-Acetylmuramate => N-Acetylmuramic acid 6-phosphate. N-Acetylmuramate + Protein N(pi)-phospho-L-histidine <=> N-Acetylmuramic acid 6-phosphate + Protein histidine (R08559, EC 2.7.1.192). Catalysed by sugar PTS system EIIA component: EJ997_06345.
alpha-D-Glucose 6-phosphate <=> beta-D-Fructose 6-phosphate (R02740, EC 5.3.1.9). Catalysed by glucose-6-phosphate isomerase: EJ997_05730.
alpha-D-Glucose 6-phosphate <=> D-Fructose 6-phosphate (R13199, EC 5.3.1.9). Catalysed by glucose-6-phosphate isomerase: EJ997_05730.
D-Fructose => D-Fructose 6-phosphate. ATP + D-Fructose <=> ADP + D-Fructose 6-phosphate (R00760, EC 2.7.1.4). Catalysed by fructokinase: EJ997_12355, EJ997_04340.
D-Glucose => alpha-D-Glucose 6-phosphate. Protein N(pi)-phospho-L-histidine + D-Glucose <=> Protein histidine + alpha-D-Glucose 6-phosphate (R02738, EC 2.7.1.199). Catalysed by sugar PTS system EIIA component: EJ997_06345.

Other genes on the map:
EJ997_03200: UDP-N-acetyl-D-mannosamine dehydrogenase [K02472; EC 1.1.1.336]
EJ997_03215: UDP-N-acetyl-D-mannosamine dehydrogenase [K02472; EC 1.1.1.336]
EJ997_04870: NAD-dependent epimerase/dehydratase family protein [K15894; EC 4.2.1.115]

Modules complete in this genome:
GDP-Man biosynthesis, Fru-6P => GDP-Man (M01000)
